Na+-translocating NADH dehydrogenase in Woeseia oceani XK5

Genome GCF_001677435.1 (Gammaproteobacteria); 6 of 7 orthologous groups present.

- NqrA, Na+-transporting NADH:ubiquinone oxidoreductase, subunit NqrA (COG1726; EC 7.2.1.1): BA177_RS03475 (WP_156762677.1, 447 aa)
  a ubiquinone + n Na(+)(in) + NADH + H(+) = a ubiquinol + n Na(+)(out) + NAD(+)
- NqrB, Na+-transporting NADH:ubiquinone oxidoreductase, subunit NqrB (COG1805; EC 7.2.1.1): BA177_RS03480 (WP_197493303.1, 334 aa)
  a ubiquinone + n Na(+)(in) + NADH + H(+) = a ubiquinol + n Na(+)(out) + NAD(+)
- NqrC, Na+-transporting NADH:ubiquinone oxidoreductase, subunit NqrC (COG2869; EC 7.2.1.1): BA177_RS03485 (WP_068612881.1, 245 aa)
  a ubiquinone + n Na(+)(in) + NADH + H(+) = a ubiquinol + n Na(+)(out) + NAD(+)
- NqrD, Na+-transporting NADH:ubiquinone oxidoreductase, subunit NqrD (COG1347; EC 7.2.1.1): BA177_RS03490 (WP_068612884.1, 212 aa)
  a ubiquinone + n Na(+)(in) + NADH + H(+) = a ubiquinol + n Na(+)(out) + NAD(+)
- NqrE, Na+-transporting NADH:ubiquinone oxidoreductase, subunit NqrE (COG2209; EC 7.2.1.1): BA177_RS03495 (WP_068612887.1, 202 aa)
  a ubiquinone + n Na(+)(in) + NADH + H(+) = a ubiquinol + n Na(+)(out) + NAD(+)
- NqrF, Na+-transporting NADH:ubiquinone oxidoreductase, subunit NqrF (COG2871; EC 7.2.1.1): BA177_RS03500 (WP_068612892.1, 407 aa)
  a ubiquinone + n Na(+)(in) + NADH + H(+) = a ubiquinol + n Na(+)(out) + NAD(+)
Not found in this genome: NqrM (COG2991)
